Organism: Tessaracoccus lapidicaptus. Proteins placed by automatic annotation (unreviewed entries).

Sub-pathway: 1-deoxy-D-xylulose 5-phosphate from D-glyceraldehyde 3-phosphate and pyruvate
Step 1 of 1: 1-deoxy-D-xylulose-5-phosphate synthase (EC 2.2.1.7). Genes: dxs (BCR15_06390, A0A1C0AK75)
  D-glyceraldehyde 3-phosphate + pyruvate + H(+) = 1-deoxy-D-xylulose 5-phosphate + CO2 [RHEA:12605]

Pathway: 1-deoxy-D-xylulose 5-phosphate biosynthesis (metabolic intermediate biosynthesis) in Tessaracoccus lapidicaptus.
